Organism: Puma concolor. Proteins placed by automatic annotation (unreviewed entries).

Member: very-long-chain 3-oxoacyl-CoA synthase (EC 2.3.1.199). Genes: ELOVL2 (A0A6P6HC39)
  a very-long-chain acyl-CoA + malonyl-CoA + H(+) = a very-long-chain 3-oxoacyl-CoA + CO2 + CoA [RHEA:32727]
Member: very-long-chain 3-oxoacyl-CoA synthase (EC 2.3.1.199). Genes: ELOVL5 (A0A6P6I1I5)
  a very-long-chain acyl-CoA + malonyl-CoA + H(+) = a very-long-chain 3-oxoacyl-CoA + CO2 + CoA [RHEA:32727]
  (5Z,8Z,11Z,14Z)-eicosatetraenoyl-CoA + malonyl-CoA + H(+) = (7Z,10Z,13Z,16Z)-3-oxodocosatetraenoyl-CoA + CO2 + CoA [RHEA:36475]
  (9Z,12Z,15Z)-octadecatrienoyl-CoA + malonyl-CoA + H(+) = (11Z,14Z,17Z)-3-oxoeicosatrienoyl-CoA + CO2 + CoA [RHEA:36523]
  (9Z,12Z)-octadecadienoyl-CoA + malonyl-CoA + H(+) = (11Z,14Z)-3-oxoicosa-11,14-dienoyl-CoA + CO2 + CoA [RHEA:36503]
  (9Z)-octadecenoyl-CoA + malonyl-CoA + H(+) = 3-oxo-(11Z)-eicosenoyl-CoA + CO2 + CoA [RHEA:36511]
  (6Z,9Z,12Z,15Z)-octadecatetraenoyl-CoA + malonyl-CoA + H(+) = 3-oxo-(8Z,11Z,14Z,17Z)-eicosatetraenoyl-CoA + CO2 + CoA [RHEA:35391]
  (9Z)-hexadecenoyl-CoA + malonyl-CoA + H(+) = 3-oxo-(11Z)-octadecenoyl-CoA + CO2 + CoA [RHEA:39675]
  (6Z,9Z,12Z)-octadecatrienoyl-CoA + malonyl-CoA + H(+) = 3-oxo-(8Z,11Z,14Z)-eicosatrienoyl-CoA + CO2 + CoA [RHEA:35379]
  (11Z)-octadecenoyl-CoA + malonyl-CoA + H(+) = 3-oxo-(13Z)-eicosenoyl-CoA + CO2 + CoA [RHEA:39679]
Member: acyl-CoA 6-desaturase (EC 1.14.19.3). Genes: FADS2 (A0A6P6H6F8)
  (9Z,12Z)-octadecadienoyl-CoA + 2 Fe(II)-[cytochrome b5] + O2 + 2 H(+) = (6Z,9Z,12Z)-octadecatrienoyl-CoA + 2 Fe(III)-[cytochrome b5] + 2 H2O [RHEA:47140]
  (9Z,12Z,15Z)-octadecatrienoyl-CoA + 2 Fe(II)-[cytochrome b5] + O2 + 2 H(+) = (6Z,9Z,12Z,15Z)-octadecatetraenoyl-CoA + 2 Fe(III)-[cytochrome b5] + 2 H2O [RHEA:47144]
  (11E)-octadecenoyl-CoA + 2 Fe(II)-[cytochrome b5] + O2 + 2 H(+) = (6Z,11E)-octadecadienoyl-CoA + 2 Fe(III)-[cytochrome b5] + 2 H2O [RHEA:46064]
  (9Z,12Z,15Z,18Z,21Z)-tetracosapentaenoyl-CoA + 2 Fe(II)-[cytochrome b5] + O2 + 2 H(+) = (6Z,9Z,12Z,15Z,18Z,21Z)-tetracosahexaenoyl-CoA + 2 Fe(III)-[cytochrome b5] + 2 H2O [RHEA:36999]
  (11Z,14Z,17Z)-eicosatrienoyl-CoA + 2 Fe(II)-[cytochrome b5] + O2 + 2 H(+) = (8Z,11Z,14Z,17Z)-eicosatetraenoyl-CoA + 2 Fe(III)-[cytochrome b5] + 2 H2O [RHEA:39571]
  (11Z,14Z)-eicosadienoyl-CoA + 2 Fe(II)-[cytochrome b5] + O2 + 2 H(+) = (8Z,11Z,14Z)-eicosatrienoyl-CoA + 2 Fe(III)-[cytochrome b5] + 2 H2O [RHEA:39567]
Other members. Genes: FADS3 (A0A6P6H606), LOC112865444 (A0A6P6I8B2)

Pathway: polyunsaturated fatty acid biosynthesis (lipid metabolism) in Puma concolor.
